4-aminobenzoate biosynthesis

Organism: Lactuca sativa
Source: LettuceCyc enzyme list, placed on PMN pathways by enzyme name (computationally predicted pathway/genome database)

Reaction steps:
1. chorismate + L-glutamine => 4-amino-4-deoxychorismate + L-glutamate (EC 2.6.1.85; PABASYN-RXN)
   enzyme: 4-amino-4-deoxychorismate synthase, encoded by LSAT_1_V5_GN_4_181581
2. 4-amino-4-deoxychorismate => H+ + 4-aminobenzoate + pyruvate (EC 4.1.3.38; ADCLY-RXN)
   enzyme: aminodeoxychorismate lyase, encoded by LSAT_1_V5_GN_5_33400, LSAT_1_V5_GN_7_103600, LSAT_1_V5_GN_1_128021

Genes (4): LSAT_1_V5_GN_4_181581, LSAT_1_V5_GN_5_33400, LSAT_1_V5_GN_7_103600, LSAT_1_V5_GN_1_128021

Identifier: PWY-6543
Synonyms: pABA biosynthesis I; plastidial PABA biosynthesis; PABA biosynthesis in plastids; p-aminobenzoate biosynthesis I
Pathway class: 4-Aminobenzoate Biosynthesis
Linked pathways: 4-aminobenzoate -> tetrahydrofolate biosynthesis I
Evidence in the reference record: experimental

Summary (from the reference record of this pathway):
4-Aminobenzoate is an important metabolic intermediate, leading to the biosynthesis of various products such as folates, ubiquinone (in eukaryotes), and various bacterial antibiotics (e.g.. candicidin). 4-Aminobenzoate is produced from chorismate in two steps. In the first step EC 2.6.1.85, aminodeoxychorismate synthase, synthesizes 4-amino-4-deoxychorismate from chorismate and L-glutamine. The enzyme is composed from two subunit, PabA and PabB (in some organisms they are fused together into a bifunctional protein). PabA functions as a glutaminase, but only when in complex with PabB. PabB is an aminodeoxychorismate synthase that utilizes chorismate, and the nacent ammonia derived from glutamine hydrolysis by PabA, as substrates. In the absence of PabA, PabB can utilize added ammonia (at a reduced rate) to aminate chorismate and produce 4-amino-4-deoxychorismate [PMID 1637823, 2251281]. In the second step EC 4.1.3.38, aminodeoxychorismate lyase (PabC), forms the final product. The reaction involves the elimination of pyruvate from 4-amino-4-deoxychorismate with concomitant aromatization of the cyclohexadiene ring. The enzyme is classified as an α,β-lyase of the fold-type IV family, and requires pyridoxal 5'-phosphate for activity [PMID 11011151].
